Pathway: Autophagy - other - Cajanus cajan (pigeon pea)
KEGG pathway ccaj04136
Organism: Cajanus cajan (pigeon pea) (Eukaryotes > Plants > Eudicots > Pea family)
Projected from a reference pathway through KEGG orthologs, so not all of it need apply to this organism.
Class: Cellular Processes > Transport and catabolism

Autophagy is a degradative pathway for the removal of cytoplasmic materials in eukaryotic cells, and is characterized by the formation of a double-membrane structure called the autophagosome, either in a housekeeping capacity or during stress and senescence. The process of autophagy could be divided into several stages: induction, vesicle nucleation, elongation and closure, and fusion and digestion. Most essential autophagic machineries are conserved throughout eukaryotes (see map04140 for animals and map04138 for fungi). This map is for other eukaryotes including plants and protists, where autophagy related genes (ATGs) play similar roles in the life cycle. However, autophagy has been relatively less studied in lower eukaryotes.

Interactions and regulation (reference wiring, genes placed by orthology)
Key: -> activation, -| inhibition, => induced expression, =| repressed expression, --- binding, -+- dissociation, ..> indirect effect, -/- lost interaction, ... state change.
TOR --- 109812691 [MLST8]
the complex of TOR + 109812691 [MLST8] -| the complex of 109813262 [ULK2] + ATG13/109799613 [ATG13] + 109806456 [ATG11]/109811860 [ATG11] + 109817697 [ATG101] (phosphorylation)
the complex of TOR + 109812691 [MLST8] -> TAP46
TAP46 -> 109796172 [PPP2C] group (109796172 [PPP2C], 109799385 [PPP2C], 109800249 [PPP2C], 109813418 [PPP2C])
109796172 [PPP2C] group -| the complex of 109813262 [ULK2] + ATG13/109799613 [ATG13] + 109806456 [ATG11]/109811860 [ATG11] + 109817697 [ATG101] (dephosphorylation)
109813262 [ULK2] -> ATG13/109799613 [ATG13]
ATG13/109799613 [ATG13] --- 109817697 [ATG101]; 109806456 [ATG11]/109811860 [ATG11]
109806456 [ATG11]/109811860 [ATG11] --- 109817697 [ATG101]
VPS34 -> 1-Phosphatidyl-D-myo-inositol (phosphorylation)
ATG10 -> 109801747 [ATG12]
APG5 --- 109801747 [ATG12]
109801466 [ATG16L1] --- the complex of 109801747 [ATG12] + APG5
the complex of 109801466 [ATG16L1] + 109801747 [ATG12] + APG5 -> 109800649 [GABARAP] group (109800649 [GABARAP], 109803602 [GABARAP], 109808495 [GABARAP], 109809451 [GABARAP], 109809912 [GABARAP], 109814234 [GABARAP]) (indirect effect)
the complex of 109801466 [ATG16L1] + 109801747 [ATG12] + APG5 -> ATG3
ATG3 -> 109800649 [GABARAP] group
109789710 [ATG4] -> 109800649 [GABARAP] group
109789710 [ATG4] -| the complex of 109800649 [GABARAP] group + Phosphatidylethanolamine
APG7 -> 109801747 [ATG12]; 109800649 [GABARAP] group

Genes
TOR (109800697): serine/threonine-protein kinase TOR [K07203; EC 2.7.11.1]
109812691: target of rapamycin complex subunit LST8 [K08266]
109813262: serine/threonine-protein kinase ATG1c [K08269; EC 2.7.11.1]
109799613: autophagy-related protein 13b [K08331]
ATG13 (109817245): autophagy-related protein 13a isoform X2 [K08331]
109817697: autophagy-related protein 101 [K19730]
109806456: autophagy-related protein 11 [K08330]
109811860: autophagy-related protein 11 [K08330]
TAP46 (109814437): PP2A regulatory subunit TAP46 [K17606]
109796172: serine/threonine-protein phosphatase PP2A catalytic subunit [K04382; EC 3.1.3.16]
109799385: serine/threonine-protein phosphatase PP2A catalytic subunit isoform X1 [K04382; EC 3.1.3.16]
109800249: serine/threonine-protein phosphatase PP2A catalytic subunit [K04382; EC 3.1.3.16]
109813418: serine/threonine-protein phosphatase PP2A-2 catalytic subunit [K04382; EC 3.1.3.16]
109796201: autophagy-related protein 9 isoform X1 [K17907]
109812079: autophagy-related protein 9 [K17907]
109795097: autophagy-related protein 2 [K17906]
ATG6 (109805664): beclin-1-like protein isoform X1 [K08334]
VPS34 (109798596): phosphatidylinositol 3-kinase, root isoform isoform X1 [K00914; EC 2.7.1.137]
109803247: serine/threonine-protein kinase VPS15 [K08333; EC 2.7.11.1]
109816105: serine/threonine-protein kinase VPS15 isoform X1 [K08333; EC 2.7.11.1]
109801747: ubiquitin-like protein ATG12 [K08336]
APG5 (109814170): autophagy protein 5 [K08339]
109801466: autophagy-related protein 16 [K17890]
APG7 (109799047): ubiquitin-like modifier-activating enzyme atg7 isoform X1 [K08337]
ATG10 (109808302): ubiquitin-like-conjugating enzyme ATG10 isoform X1 [K17888]
ATG3 (109799187): autophagy-related protein 3 isoform X1 [K08343]
109800649: autophagy-related protein 8f [K08341]
109803602: autophagy-related protein 8C [K08341]
109808495: autophagy-related protein 8i [K08341]
109809451: autophagy-related protein 8C isoform X1 [K08341]
109809912: autophagy-related protein 8f [K08341]
109814234: autophagy-related protein 8C [K08341]
109789710: cysteine protease ATG4 isoform X1 [K08342; EC 3.4.22.-]
109800242: serine/threonine-protein kinase ATG1a
